Organism: Pelodictyon phaeoclathratiforme BU-1. Proteins placed by automatic annotation (unreviewed entries).

Sub-pathway: 1-deoxy-D-xylulose 5-phosphate from D-glyceraldehyde 3-phosphate and pyruvate
Step 1 of 1: 1-deoxy-D-xylulose-5-phosphate synthase (EC 2.2.1.7). Genes: dxs (Ppha_2222, B4SDQ1)
  D-glyceraldehyde 3-phosphate + pyruvate + H(+) = 1-deoxy-D-xylulose 5-phosphate + CO2 [RHEA:12605]

Pathway: 1-deoxy-D-xylulose 5-phosphate biosynthesis (metabolic intermediate biosynthesis) in Pelodictyon phaeoclathratiforme BU-1.
